Clusters of the STRING functional association network
Organism: Paraburkholderia tropica
Each line gives the genes, then the name.

SEI81959.1, SEJ36985.1, SEJ94976.1, SEJ95000.1, SEK05257.1, SEK05266.1, SEK09319.1, SEK13476.1 -> Mixed, incl. C-5 cytosine-specific DNA methylase, and Acetyltransferase (GNAT) domain
SEJ00544.1, SEJ48440.1, SEJ48463.1, SEK10433.1, SEK13013.1, SEK13451.1, SEK14084.1, SEK15246.1, SEK15248.1, SEK15485.1, SEK15486.1, SEK15487.1 -> Mixed, incl. DNA modification, and HNH nucleases
SEK10433.1, SEK13013.1, SEK13451.1, SEK14084.1, SEK15246.1, SEK15248.1 -> Restriction endodeoxyribonuclease activity, and DNA alkylation
SEI99817.1, SEJ08783.1, SEJ88514.1, SEK15311.1, SEK15318.1 -> Enoyl-CoA hydratase/isomerase, conserved site
SEK04052.1, SEK04061.1, SEK04070.1, SEK04080.1, SEK15479.1, SEK15473.1, SEK15474.1, SEK15475.1, SEK15476.1, SEK15477.1, SEK15478.1 -> Mixed, incl. IrrE N-terminal-like domain, and Cyclic threonylcarbamoyladenosine biosynthetic process
SEK15473.1, SEK15474.1, SEK15475.1, SEK15476.1, SEK15477.1 -> Mixed, incl. IrrE N-terminal-like domain, and Cyclic threonylcarbamoyladenosine biosynthetic process
SEI98938.1, SEJ19500.1, SEJ53638.1, SEJ59968.1, SEJ74267.1, SEJ88442.1, SEJ91883.1, SEK04258.1, SEK09370.1, SEK10045.1, SEK12235.1, SEK13384.1, SEK13766.1, SEK14104.1, SEK14105.1, SEK15198.1, SEK15199.1, SEK15188.1, SEK15189.1, SEK15190.1, SEK15191.1, SEK15196.1, SEK15244.1, SEK15293.1, SEK15254.1, SEK15256.1, SEK15258.1, SEK15359.1, SEK15375.1, SEK15377.1, SEK15379.1, SEK15380.1, SEK15491.1, SEK15592.1, SEK15695.1, SEK15733.1, SEK15718.1, SEK15765.1, SEK15774.1, SEK15775.1, SEK15778.1, SEK15781.1, SEK15785.1, SEK15787.1, SEK15808.1, SEK15810.1, SEK15853.1, SEK15855.1, SEK15905.1 -> Mixed, incl. Transposition, and DDE transposase sub-family
SEI98938.1, SEJ19500.1, SEJ53638.1, SEJ59968.1, SEJ74267.1, SEJ88442.1, SEJ91883.1, SEK09370.1, SEK12235.1, SEK13384.1, SEK15198.1, SEK15199.1, SEK15189.1, SEK15190.1, SEK15191.1, SEK15196.1, SEK15359.1, SEK15375.1, SEK15491.1, SEK15592.1, SEK15695.1, SEK15733.1, SEK15718.1, SEK15765.1, SEK15778.1, SEK15853.1, SEK15855.1 -> Mixed, incl. Transposase activity, and DDE transposase sub-family
SEI98938.1, SEJ19500.1, SEJ53638.1, SEJ88442.1, SEJ91883.1, SEK12235.1, SEK13384.1, SEK15198.1, SEK15199.1, SEK15359.1, SEK15375.1, SEK15491.1, SEK15592.1, SEK15695.1, SEK15733.1, SEK15778.1 -> Transposase activity, and Homeodomain-like domain
SEJ88442.1, SEJ91883.1, SEK13384.1, SEK15359.1, SEK15375.1 -> Homeodomain-like domain, and HTH-like domain
SEI98938.1, SEJ53638.1, SEK15491.1, SEK15733.1, SEK15778.1 -> DDE transposase sub-family, and Transposase domain (DUF772)
SEK09370.1, SEK15190.1, SEK15191.1, SEK15196.1, SEK15718.1 -> DDE transposase sub-family
SEK14104.1, SEK14105.1, SEK15244.1, SEK15293.1, SEK15254.1, SEK15256.1, SEK15258.1, SEK15377.1, SEK15379.1, SEK15380.1, SEK15774.1, SEK15775.1, SEK15781.1, SEK15785.1, SEK15787.1, SEK15808.1, SEK15810.1, SEK15905.1 -> Mixed, incl. DEDD transposase family, and Helix-turn-helix domain
SEK14104.1, SEK14105.1, SEK15256.1, SEK15258.1, SEK15377.1, SEK15379.1, SEK15380.1, SEK15781.1, SEK15785.1, SEK15787.1, SEK15808.1, SEK15810.1 -> Mixed, incl. Helix-turn-helix domain, and HTH-like domain
SEK15256.1, SEK15258.1, SEK15781.1, SEK15808.1, SEK15810.1 -> Helix-turn-helix domain, and HTH-like domain
SEK15244.1, SEK15293.1, SEK15254.1, SEK15774.1, SEK15775.1 -> DEDD transposase family, and Transposase domain (DUF772)
SEJ78065.1, SEJ88462.1, SEJ88472.1, SEJ88481.1, SEJ88490.1, SEK14137.1, SEK15527.1, SEK15528.1, SEK15530.1, SEK15532.1, SEK15533.1, SEK15535.1 -> Mixed, incl. Resolvase, N terminal domain, and Protein import
SEJ78065.1, SEJ88462.1, SEK14137.1, SEK15533.1, SEK15535.1 -> Resolvase, N terminal domain, and Transposase activity
SEJ86602.1, SEJ86617.1, SEK09346.1, SEK09350.1, SEK15910.1 -> Putative transposase IS4/IS5 family, and AFG1-like ATPase
SEJ35521.1, SEJ35548.1, SEJ35572.1, SEJ35598.1, SEJ33420.1, SEK06058.1, SEK06064.1 -> Mixed, incl. Na+/Pi-cotransporter, and MltA-interacting MipA
SEI88924.1, SEI99004.1, SEJ33451.1, SEJ33481.1, SEJ33513.1, SEJ33535.1, SEJ33556.1, SEJ33584.1, SEJ33913.1, SEJ33969.1, SEJ33996.1, SEJ34024.1, SEJ45549.1, SEJ49503.1, SEJ52900.1, SEJ70940.1, SEJ66735.1, SEJ76515.1, SEJ76532.1, SEJ75740.1, SEJ82706.1, SEJ91282.1, SEJ94432.1, SEJ94446.1, SEJ98015.1, SEK05971.1, SEK05976.1, SEK05982.1, SEK07781.1, SEK13225.1, SEK13229.1, SEK13232.1, SEK13235.1, SEK13238.1, SEK13240.1, SEK13243.1, SEK13247.1, SEK13250.1, SEK12945.1, SEK12947.1, SEK12949.1, SEK12951.1, SEK12953.1, SEK12892.1, SEK14839.1, SEK14881.1, SEK15268.1, SEK15270.1, SEK15272.1, SEK15273.1, SEK15275.1, SEK15470.1, SEK15471.1, SEK15472.1, SEK15736.1, SEK15833.1 -> Mixed, incl. Helix_turn_helix ASNC type, and DNA integration
SEI92539.1, SEI92566.1, SEI92596.1, SEI92627.1, SEJ46742.1 -> Mixed, incl. Adaptive response protein AidB, N-terminal, and Acetyl-CoA carboxylase
SEJ33451.1, SEJ33481.1, SEJ33513.1, SEJ33535.1, SEJ33556.1, SEJ33584.1, SEJ70940.1, SEJ75740.1, SEJ94432.1, SEJ94446.1, SEK05971.1, SEK05976.1, SEK05982.1, SEK13225.1, SEK13229.1, SEK13232.1, SEK13235.1, SEK13238.1, SEK13240.1, SEK13243.1, SEK13247.1, SEK13250.1, SEK12945.1, SEK12892.1, SEK14839.1, SEK14881.1, SEK15268.1, SEK15270.1, SEK15272.1, SEK15273.1, SEK15275.1, SEK15470.1, SEK15471.1, SEK15472.1, SEK15736.1, SEK15833.1 -> Mixed, incl. Ribbon-helix-helix protein, copG family, and DNA integration
SEJ75740.1, SEJ94432.1, SEJ94446.1, SEK05971.1, SEK05976.1, SEK05982.1, SEK12945.1, SEK12892.1, SEK14839.1, SEK15268.1, SEK15270.1, SEK15272.1, SEK15273.1, SEK15275.1, SEK15470.1, SEK15471.1, SEK15472.1, SEK15736.1, SEK15833.1 -> Mixed, incl. Ribbon-helix-helix protein, copG family, and CAP superfamily
SEJ75740.1, SEJ94432.1, SEJ94446.1, SEK05971.1, SEK05976.1, SEK05982.1, SEK12945.1, SEK12892.1, SEK14839.1, SEK15470.1, SEK15471.1, SEK15472.1, SEK15736.1, SEK15833.1 -> Mixed, incl. CAP superfamily, and Ribbon-helix-helix protein, copG family
SEK05971.1, SEK05976.1, SEK05982.1, SEK15470.1, SEK15471.1, SEK15472.1 -> Mixed, incl. Subtilase family, and tRNA wobble position uridine thiolation
SEJ75740.1, SEJ94432.1, SEJ94446.1, SEK15736.1, SEK15833.1 -> Ribbon-helix-helix protein, copG family, and CAP superfamily
SEK15268.1, SEK15270.1, SEK15272.1, SEK15273.1, SEK15275.1 -> Mixed, incl. NAD+ nucleosidase activity, and Ribbon-helix-helix protein, copG family
SEJ33451.1, SEJ33481.1, SEJ33513.1, SEJ33535.1, SEJ33556.1, SEJ33584.1, SEJ70940.1, SEK13225.1, SEK13229.1, SEK13232.1, SEK13235.1, SEK13238.1, SEK13240.1, SEK13243.1, SEK13247.1, SEK13250.1, SEK14881.1 -> Mixed, incl. TniQ, and TnsA endonuclease C terminal
SEJ33451.1, SEJ33513.1, SEJ33535.1, SEJ33556.1, SEK13238.1, SEK13240.1, SEK13243.1, SEK13247.1 -> Mixed, incl. TniQ, and TnsA endonuclease C terminal
SEK13225.1, SEK13229.1, SEK13232.1, SEK13235.1, SEK13250.1 -> Mixed, incl. Integrase, catalytic domain, and H-NS histone family
SEI88924.1, SEI99004.1, SEJ33913.1, SEJ45549.1, SEJ49503.1, SEJ52900.1, SEJ66735.1, SEJ76515.1, SEJ76532.1, SEJ82706.1, SEJ91282.1, SEJ98015.1, SEK07781.1 -> Helix_turn_helix ASNC type
SEI99004.1, SEJ33913.1, SEJ52900.1, SEJ66735.1, SEJ82706.1, SEJ91282.1, SEJ98015.1, SEK07781.1 -> Helix_turn_helix ASNC type
SEJ65702.1, SEJ65719.1, SEJ65740.1, SEJ65758.1, SEJ65779.1, SEJ94026.1 -> Mixed, incl. Transcription regulator PadR, N-terminal, and PUA-like superfamily
SEJ70919.1, SEJ66355.1, SEJ75845.1, SEJ75862.1, SEJ75879.1, SEJ75898.1, SEJ85783.1, SEJ85797.1, SEK13386.1, SEK13388.1, SEK13390.1, SEK13392.1, SEK14909.1, SEK14910.1, SEK14911.1, SEK14913.1 -> Mostly uncharacterized, incl. Small multidrug resistance protein, and Protein of unknown function DUF3562
SEJ70919.1, SEJ66355.1, SEJ75845.1, SEJ75862.1, SEJ75879.1, SEJ75898.1, SEJ85783.1, SEJ85797.1 -> Mixed, incl. Small multidrug resistance protein, and Bile acid:sodium symporter/arsenical resistance protein Acr3
SEI81074.1, SEJ22775.1, SEJ22794.1, SEJ22819.1, SEJ22841.1, SEJ22862.1, SEJ32178.1, SEJ69859.1, SEJ70023.1, SEJ70095.1, SEJ70119.1, SEJ70149.1, SEJ70164.1, SEJ70186.1, SEJ70206.1, SEJ70228.1, SEJ70244.1, SEJ70264.1, SEJ70284.1, SEJ70296.1, SEJ70314.1, SEJ70327.1, SEJ70345.1, SEJ70364.1, SEJ70385.1, SEJ70406.1, SEJ78505.1, SEJ79935.1, SEJ79959.1, SEJ79980.1, SEK04835.1, SEK04840.1, SEK04844.1, SEK04851.1, SEK04865.1, SEK04872.1, SEK04879.1, SEK04885.1, SEK04890.1, SEK04898.1, SEK04904.1, SEK04911.1, SEK04920.1, SEK04927.1, SEK04931.1, SEK04945.1, SEK04949.1, SEK04954.1, SEK06352.1, SEK06358.1, SEK09328.1, SEK09337.1, SEK09341.1, SEK12709.1, SEK15683.1, SEK15689.1, SEK15755.1 -> Mixed, incl. Protein transmembrane transport, and Phage tail baseplate hub (GPD)
SEI81074.1, SEJ22775.1, SEJ22794.1, SEJ22819.1, SEJ22841.1, SEJ22862.1, SEJ32178.1, SEJ69859.1, SEJ70023.1, SEJ70095.1, SEJ70119.1, SEJ70149.1, SEJ70164.1, SEJ70186.1, SEJ70244.1, SEJ70264.1, SEJ70284.1, SEJ70314.1, SEJ70327.1, SEJ70345.1, SEJ70364.1, SEJ70385.1, SEJ78505.1, SEK04835.1, SEK04840.1, SEK04844.1, SEK04851.1, SEK04865.1, SEK04872.1, SEK04879.1, SEK04885.1, SEK04890.1, SEK04898.1, SEK04904.1, SEK04911.1, SEK04920.1, SEK04927.1, SEK04931.1, SEK04945.1, SEK04949.1, SEK04954.1, SEK06352.1, SEK06358.1, SEK09328.1, SEK09337.1, SEK09341.1, SEK12709.1, SEK15683.1, SEK15689.1, SEK15755.1 -> Protein transmembrane transport, and Phage tail baseplate hub (GPD)
SEI81074.1, SEJ22775.1, SEJ32178.1, SEJ69859.1, SEJ70023.1, SEJ70095.1, SEJ70119.1, SEJ70149.1, SEJ70164.1, SEJ70186.1, SEJ70244.1, SEJ70264.1, SEJ70284.1, SEJ70314.1, SEJ70327.1, SEJ70345.1, SEJ70364.1, SEJ70385.1, SEK04835.1, SEK04840.1, SEK04844.1, SEK04851.1, SEK04879.1, SEK04885.1, SEK04890.1, SEK04898.1, SEK04904.1, SEK04911.1, SEK04920.1, SEK04927.1, SEK04931.1, SEK04945.1, SEK04949.1, SEK04954.1, SEK06352.1, SEK06358.1, SEK09328.1, SEK09337.1, SEK09341.1, SEK12709.1, SEK15683.1, SEK15689.1, SEK15755.1 -> Protein transmembrane transport, and Phage tail baseplate hub (GPD)
SEI81074.1, SEJ22775.1, SEJ32178.1, SEJ69859.1, SEJ70023.1, SEJ70095.1, SEJ70119.1, SEJ70149.1, SEJ70164.1, SEJ70186.1, SEJ70244.1, SEJ70264.1, SEJ70284.1, SEJ70314.1, SEJ70327.1, SEJ70345.1, SEJ70364.1, SEJ70385.1, SEK04879.1, SEK04885.1, SEK04890.1, SEK04898.1, SEK04904.1, SEK04911.1, SEK04920.1, SEK04927.1, SEK04931.1, SEK04945.1, SEK04949.1, SEK04954.1, SEK09341.1, SEK15683.1, SEK15689.1, SEK15755.1 -> Protein transmembrane transport, and Phage tail baseplate hub (GPD)
